L-proline degradation into L-glutamate in Caenorhabditis tropicalis

Class: Amino-acid degradation. Proteins placed by automatic annotation (unreviewed entries).

Sub-pathway: L-glutamate from L-proline
Step 2 of 2: L-glutamate gamma-semialdehyde dehydrogenase (EC 1.2.1.88). Genes: A0A1I7TGE5
  L-glutamate 5-semialdehyde + NAD(+) + H2O = L-glutamate + NADH + 2 H(+) [RHEA:30235]
